A KEGG organism pathway
Organism: Sediminibacillus dalangtanensis (Prokaryotes > Bacteria > Bacilli > Sediminibacillus)
Derived from the reference map by orthology, which does not show that the pathway is active here.

Reaction sequence 1
(1) L-Methionine => S-Adenosyl-L-methionine. Orthophosphate + Diphosphate + S-Adenosyl-L-methionine <=> ATP + L-Methionine + H2O (R00177, EC 2.5.1.6). Catalysed by S-adenosylmethionine synthetase: ERJ70_13075.
(2) S-Adenosyl-L-methionine <=> S-Adenosyl-L-homocysteine (R10404, EC 2.1.1.-). Catalysed by putative AdoMet-dependent methyltransferase: ERJ70_04070.
(3) S-Adenosyl-L-homocysteine => S-Ribosyl-L-homocysteine. S-Adenosyl-L-homocysteine + H2O <=> S-Ribosyl-L-homocysteine + Adenine (R00194, EC 3.2.2.9). Catalysed by adenosylhomocysteine nucleosidase: mtnN (ERJ70_11745).
(4) S-Ribosyl-L-homocysteine => L-Homocysteine. S-Ribosyl-L-homocysteine <=> (S)-4,5-Dihydroxypentane-2,3-dione + L-Homocysteine (R01291, EC 4.4.1.21). Catalysed by S-ribosylhomocysteine lyase: ERJ70_04075.
(5) L-Homocysteine => L-Cystathionine. O-Acetyl-L-serine + L-Homocysteine <=> L-Cystathionine + Acetate (R10305, EC 2.5.1.134). Catalysed by cystathionine beta-synthase (O-acetyl-L-serine): ERJ70_04080.
(6) L-Cystathionine <=> L-Cysteine. L-Cystathionine + H2O <=> L-Cysteine + Ammonia + 2-Oxobutanoate (R01001, EC 4.4.1.1). Catalysed by cystathionine gamma-lyase / homocysteine desulfhydrase: ERJ70_04085.

Reaction sequence 2
(1) L-Serine <=> O-Acetyl-L-serine. L-Serine + Acetyl-CoA <=> O-Acetyl-L-serine + CoA (R00586, EC 2.3.1.30). Catalysed by serine O-acetyltransferase: cysE (ERJ70_19740).
(2) O-Acetyl-L-serine + Hydrogen sulfide => L-Cysteine. O-Acetyl-L-serine + Hydrogen sulfide <=> L-Cysteine + Acetate (R00897, EC 2.5.1.47). Catalysed by cysteine synthase: cysK (ERJ70_19580).

Reaction sequence 3 (genes listed for only part of it)
(1) L-Aspartate => 4-Phospho-L-aspartate. ATP + L-Aspartate <=> ADP + 4-Phospho-L-aspartate (R00480, EC 2.7.2.4). Catalysed by aspartate kinase: dapG (ERJ70_09190), ERJ70_10995.
(2) 4-Phospho-L-aspartate => L-Aspartate 4-semialdehyde. L-Aspartate 4-semialdehyde + Orthophosphate + NADP+ <=> 4-Phospho-L-aspartate + NADPH + H+ (R02291, EC 1.2.1.11). Catalysed by aspartate-semialdehyde dehydrogenase: asd (ERJ70_09185).
(3) L-Aspartate 4-semialdehyde <=> L-Homoserine. L-Homoserine + NAD+ <=> L-Aspartate 4-semialdehyde + NADH + H+ (R01773, EC 1.1.1.3). Catalysed by homoserine dehydrogenase: ERJ70_13360, ERJ70_14010. Alternatively: L-Homoserine + NADP+ <=> L-Aspartate 4-semialdehyde + NADPH + H+ (R01775, EC 1.1.1.3). Catalysed by homoserine dehydrogenase: ERJ70_13360, ERJ70_14010.
(4) L-Homoserine <=> O-Succinyl-L-homoserine. Succinyl-CoA + L-Homoserine <=> CoA + O-Succinyl-L-homoserine (R01777, EC 2.3.1.46). Catalysed by homoserine O-acetyltransferase/O-succinyltransferase: ERJ70_14040.
(5) O-Succinyl-L-homoserine => L-Cystathionine. O-Succinyl-L-homoserine + L-Cysteine <=> L-Cystathionine + Succinate (R03260, EC 2.5.1.48). Catalysed by cystathionine gamma-synthase: ERJ70_18305.
(6) From the product of step 3: L-Homoserine => O-Phospho-L-homoserine. ATP + L-Homoserine <=> ADP + O-Phospho-L-homoserine (R01771, EC 2.7.1.39). Catalysed by homoserine kinase: ERJ70_13350.
(7) O-Phospho-L-homoserine => L-Cystathionine. Reaction R13363. No gene is listed for this step.
(8) L-Cystathionine => L-Homocysteine. L-Cystathionine + H2O <=> L-Homocysteine + Ammonia + Pyruvate (R01286, EC 4.4.1.13). Catalysed by cysteine-S-conjugate beta-lyase: ERJ70_13245.
(9) L-Homocysteine => L-Methionine. Reaction R00946 or R04405. No gene is listed for this step.

Further reactions
  S-Adenosyl-L-methionine => S-Adenosylmethioninamine. S-Adenosyl-L-methionine + H+ <=> S-Adenosylmethioninamine + CO2 (R00178, EC 4.1.1.50). Catalysed by S-adenosylmethionine decarboxylase: ERJ70_12500.
  S-Adenosylmethioninamine => 5'-Methylthioadenosine. S-Adenosylmethioninamine + Putrescine <=> 5'-Methylthioadenosine + Spermidine (R01920, EC 2.5.1.16). Catalysed by spermidine synthase: ERJ70_12655, speE (ERJ70_17380).
  5'-Methylthioadenosine => 5-Methylthio-D-ribose. 5'-Methylthioadenosine + H2O <=> Adenine + 5-Methylthio-D-ribose (R01401, EC 3.2.2.9). Catalysed by adenosylhomocysteine nucleosidase: mtnN.
  5'-Methylthioadenosine => S-Methyl-5-thio-D-ribose 1-phosphate. 5'-Methylthioadenosine + Orthophosphate <=> Adenine + S-Methyl-5-thio-D-ribose 1-phosphate (R01402, EC 2.4.2.28). Catalysed by purine-nucleoside/S-methyl-5'-thioadenosine phosphorylase / adenosine deaminase: pgeF (ERJ70_08520).
  4-Methylthio-2-oxobutanoic acid <=> L-Methionine. L-Glutamine + 4-Methylthio-2-oxobutanoic acid <=> 2-Oxoglutaramate + L-Methionine (R12507, EC 2.6.1.117). Catalysed by L-glutamine---4-(methylsulfanyl)-2-oxobutanoate aminotransferase: ERJ70_01150.
  S-Adenosyl-L-methionine => S-Adenosyl-L-homocysteine. S-Adenosyl-L-methionine + DNA cytosine <=> S-Adenosyl-L-homocysteine + 5-Methylcytosine in DNA (R04858, EC 2.1.1.37). Catalysed by DNA (cytosine-5)-methyltransferase 1: dcm (ERJ70_03585).
  Methanethiol => L-Methionine. O-Acetyl-L-homoserine + Methanethiol <=> L-Methionine + Acetate (R00651, EC 2.5.1.49). Catalysed by O-acetylhomoserine (thiol)-lyase: ERJ70_14035, ERJ70_17725.
  4-Methylthio-2-oxobutanoic acid => L-Methionine. L-Methionine + H2O + Oxygen <=> 4-Methylthio-2-oxobutanoic acid + Ammonia + Hydrogen peroxide (R00648, EC 1.4.3.2). Catalysed by L-amino-acid oxidase: ERJ70_00655.
  L-Homoserine => O-Acetyl-L-homoserine. Acetyl-CoA + L-Homoserine <=> CoA + O-Acetyl-L-homoserine (R01776, EC 2.3.1.31). Catalysed by homoserine O-acetyltransferase/O-succinyltransferase: ERJ70_14040.
  O-Acetyl-L-homoserine => L-Homocysteine. O-Acetyl-L-homoserine + Hydrogen sulfide <=> L-Homocysteine + Acetate (R01287, EC 2.5.1.49). Catalysed by O-acetylhomoserine (thiol)-lyase: ERJ70_14035, ERJ70_17725.
  O-Acetyl-L-homoserine => L-Homocysteine. O-Acetyl-L-homoserine + Thiosulfate + Thioredoxin + H+ <=> L-Homocysteine + Sulfite + Thioredoxin disulfide + Acetate (R02026). Catalysed by cystathionine gamma-synthase: ERJ70_18305; O-acetylhomoserine (thiol)-lyase: ERJ70_14035, ERJ70_17725.
  O-Acetyl-L-homoserine => L-Cystathionine. O-Acetyl-L-homoserine + L-Cysteine <=> L-Cystathionine + Acetate (R03217, EC 2.5.1.48). Catalysed by cystathionine gamma-synthase: ERJ70_18305.
  O-Succinyl-L-homoserine => 2-Oxobutanoate. O-Succinyl-L-homoserine + H2O <=> 2-Oxobutanoate + Succinate + Ammonia (R00999, EC 2.5.1.48). Catalysed by cystathionine gamma-synthase: ERJ70_18305.
  2-Oxobutanoate <=> (S)-2-Aminobutanoate. (S)-2-Aminobutanoate + 2-Oxoglutarate <=> 2-Oxobutanoate + L-Glutamate (R10991, EC 2.6.1.42). Catalysed by branched-chain amino acid aminotransferase: ilvE (ERJ70_07805), ERJ70_09710.
  O-Succinyl-L-homoserine => L-Homocysteine. O-Succinyl-L-homoserine + Hydrogen sulfide <=> L-Homocysteine + Succinate (R01288, EC 2.5.1.48). Catalysed by cystathionine gamma-synthase: ERJ70_18305.
  L-Cysteine <=> Pyruvate. L-Cysteine + H2O <=> Hydrogen sulfide + Pyruvate + Ammonia (R00782, EC 4.4.1.1, 4.4.1.13). Catalysed by cysteine-S-conjugate beta-lyase: ERJ70_13245; cystathionine gamma-lyase / homocysteine desulfhydrase: ERJ70_04085.
  3-Sulfino-L-alanine => 3-Sulfinylpyruvate. 3-Sulfino-L-alanine + 2-Oxoglutarate <=> 3-Sulfinylpyruvate + L-Glutamate (R02619, EC 2.6.1.1). Catalysed by aspartate aminotransferase: ERJ70_10145.
  Mercaptopyruvate => 3-Mercaptolactate. 3-Mercaptolactate + NAD+ <=> Mercaptopyruvate + NADH + H+ (R03104, EC 1.1.1.27). Catalysed by L-lactate dehydrogenase: ERJ70_18500.
  Mercaptopyruvate => Pyruvate. Mercaptopyruvate + Thioredoxin <=> Hydrogen sulfide + Pyruvate + Thioredoxin disulfide (R03105, EC 2.8.1.2). Catalysed by thiosulfate/3-mercaptopyruvate sulfurtransferase: ERJ70_00625.
  L-Cysteine <=> Mercaptopyruvate. L-Cysteine + 2-Oxoglutarate <=> Mercaptopyruvate + Glutamate (R00896, EC 2.6.1.1). Catalysed by aspartate aminotransferase: ERJ70_10145.
  L-Cysteate <=> 3-Sulfopyruvate. L-Cysteate + 2-Oxoglutarate <=> 3-Sulfopyruvate + L-Glutamate (R02433, EC 2.6.1.1). Catalysed by aspartate aminotransferase: ERJ70_10145.
  L-Cysteine <=> D-Cysteine (R00903, EC 5.1.1.10). Catalysed by amino-acid racemase: ERJ70_02335.
  L-Cystine => Thiocysteine. L-Cystine + H2O <=> Pyruvate + Ammonia + Thiocysteine (R02408, EC 4.4.1.1, 4.4.1.13). Catalysed by cysteine-S-conjugate beta-lyase: ERJ70_13245; cystathionine gamma-lyase / homocysteine desulfhydrase: ERJ70_04085.
  L-Serine => Dehydroalanine. L-Serine <=> Dehydroalanine + H2O (R00590, EC 4.3.1.17). Catalysed by L-serine dehydratase: sdaAB (ERJ70_08720), sdaAA (ERJ70_08725).
  3-Phosphonooxypyruvate <=> 3-Phospho-D-glycerate. 3-Phospho-D-glycerate + NAD+ <=> 3-Phosphonooxypyruvate + NADH + H+ (R01513, EC 1.1.1.95). Catalysed by D-3-phosphoglycerate dehydrogenase / 2-oxoglutarate reductase: ERJ70_18940.
  O-Phospho-L-serine => L-Cysteine. O-Phospho-L-serine + Hydrogen sulfide <=> L-Cysteine + Orthophosphate (R07274, EC 2.5.1.47). Catalysed by cysteine synthase: cysK.
  L-Methionine S-oxide => L-Methionine. L-Methionine + Thioredoxin disulfide + H2O <=> L-Methionine S-oxide + Thioredoxin (R02025, EC 1.8.4.14). Catalysed by L-methionine (R)-S-oxide reductase: ERJ70_12770.
  (2R)-3-Sulfolactate <=> 3-Sulfopyruvate. (2R)-3-Sulfolactate + NAD+ <=> 3-Sulfopyruvate + NADH + H+ (R07136, EC 1.1.1.37). Catalysed by malate dehydrogenase: mdh (ERJ70_12555).

This pathway is Cysteine and methionine metabolism - Sediminibacillus dalangtanensis.
KEGG pathway sedd00270
Class: Metabolism > Amino acid metabolism

Cysteine and methionine are sulfur-containing amino acids. Cysteine is synthesized from serine through different pathways in different organism groups. In bacteria and plants, cysteine is converted from serine (via acetylserine) by transfer of hydrogen sulfide. In animals, methionine-derived homocysteine is used as sulfur source and its condensation product with serine (cystathionine) is converted to cysteine. Cysteine is metabolized to pyruvate in multiple routes. Methionine is an essential amino acid, which animals cannot synthesize. In bacteria and plants, methionine is synthesized from aspartate. S-Adenosylmethionine (SAM), synthesized from methionine and ATP, is a methyl group donor in many important transfer reactions including DNA methylation for regulation of gene expression. SAM may also be used to regenerate methionine in the methionine salvage pathway.

Modules complete in this genome
  Cysteine biosynthesis, serine => cysteine (M00021)
  Cysteine biosynthesis, methionine => cysteine (M00609)
